vitamin E biosynthesis (tocotrienols)

Organism: Eutrema salsugineum
Source: EsalsugineumCyc enzyme list, placed on PMN pathways by enzyme name (computationally predicted pathway/genome database)

Identifier: PWY-7436
Synonyms: tocotrienol biosynthesis
Pathway class: Quinol and Quinone Biosynthesis; Vitamin Biosynthesis
Linked pathways: geranylgeranyl diphosphate -> geranylgeranyl diphosphate biosynthesis; homogentisate -> L-phenylalanine biosynthesis III (cytosolic, plants) -> 4-hydroxyphenylpyruvate biosynthesis
Evidence in the reference record: experimental
References: PMID 8827691, 23733887, 12897790, 8464850, 21223386, 22763462, 18810749, 17110122, 526275

Summary (from the reference record of this pathway):
The term vitamin E (tocochromenols) is a collective term for the eight forms of tocotrienols and tocopherols, each existing as α, β, γ, and δ species. Structurally tocotrienols and tocopherols differ only in the degree of unsaturation of their side-chain. The tocotrienol chain comprises three trans-double bonds, whereas the tocopherol chain is fully saturated. In addition, the α, β, γ, and δ species of both compound groups vary in the methylation pattern of the chromanol ring [PMID 12897790]. The tocotrienols are mostly found in monocots and a few dicots [PMID 17110122] whereas tocopherols are wider spread in the plant kingdom and dominate in the dicots [PMID 8827691]. Tocotrienols are known as potent antioxidant and because of that have been appreciated for their nutritive value in human food and animal fodder [PMID 8464850]. Moreover, health-promoting assets of tocotrienols such as anticancer properties [PMID 22095072] made this compound group commercially interesting as nutraceuticals. The biosynthetic pathway of tocotrienols (this pathway) only differs in one step from the biosynthesis of tocopherols (see vitamin E biosynthesis (tocopherols)). The first committed step of the pathway catalyzed by the homogentisate geranylgeranyl transferase (HGGT) is characterized by the high acceptance of geranylgeranyl diphosphate over the similar phytyl diphosphate which leads the way into tocopherol biosynthesis [PMID 12897790, 21223386]. All other enzymes after this step, i.e. tocopherol cyclases [PMID 18810749, 23733887] and tocopherol methyltransferases [PMID 22763462] can work with either one of the precursors and produce either tocotrienols, tocopherols or a mixture of both. This could also be demonstrated by introducing barley HGGT to species which do not produce tocotrienols, e.g. Arabidopsis, corn and tobacco. As a result of the transformation the transgenic plants produced predominantly tocotrienols and enhanced the overall production of vitamin E in those species [PMID 12897790, 21223386, 18810749, 526275].

Steps:
1. geranylgeranyl diphosphate + homogentisate + H+ => diphosphate + 2-methyl-6-geranylgeranyl-1,4-benzoquinol + CO2 (EC 2.5.1.116; RXN-14929)
   no enzyme is linked to this step in the database
2. 2-methyl-6-geranylgeranyl-1,4-benzoquinol => δ-tocotrienol (EC 5.5.1.24; RXN-14921)
   enzyme: delta-tocotrienol cyclase, encoded by THHALV10025006M.G
3. S-adenosyl-L-methionine + δ-tocotrienol => S-adenosyl-L-homocysteine + β-tocotrienol + H+ (EC 2.1.1.95; RXN-14919)
   enzyme: delta-tocotrienol methyltransferase, encoded by THHALV10020317M.G, THHALV10018768M.G
4. S-adenosyl-L-methionine + 2-methyl-6-geranylgeranyl-1,4-benzoquinol => S-adenosyl-L-homocysteine + 2,3-dimethyl-6-geranylgeranyl-1,4-benzoquinol + H+ (EC 2.1.1.295; RXN-14917)
   enzyme: 2-methyl-6-geranylgeranyl-1,4-benzoquinol methyltransferase, encoded by THHALV10006087M.G
   follows step 1
5. 2,3-dimethyl-6-geranylgeranyl-1,4-benzoquinol => γ-tocotrienol (EC 5.5.1.24; RXN-14922)
   enzyme: gamma-tocotrienol cyclase, encoded by THHALV10025006M.G
6. S-adenosyl-L-methionine + γ-tocotrienol => S-adenosyl-L-homocysteine + α-tocotrienol + H+ (EC 2.1.1.95; RXN-14918)
   enzyme: gamma-tocotrienol methyltransferase, encoded by THHALV10020317M.G, THHALV10018768M.G

Genes (4): THHALV10025006M.G, THHALV10020317M.G, THHALV10018768M.G, THHALV10006087M.G
